Alanine and Aspartate Metabolism in Verrucosispora maris AB 18 032
Subsystem of EMBL GEMs Verrucosispora maris AB 18 032, a genome-scale metabolic model of Verrucosispora maris AB 18 032. It holds 5 reactions and 11 genes.
The model file names no subsystems; reactions are grouped by the subsystem or pathway that their identifiers have in BiGG, VMH, KEGG or MetaCyc, so a group may be only a fragment of its pathway.

1. Alanine racemase, EC 5.1.1.1
   L-Alanine <-> D-Alanine  (cytosol)
   Genes: WP_013735888.1

2. L-alanine transaminase, EC 2.6.1.2
   2-Oxoglutarate + L-Alanine <-> L-Glutamate + Pyruvate  (cytosol)
   Genes: WP_013736596.1

3. Aspartate transaminase, EC 2.6.1.1
   2-Oxoglutarate + L-Aspartate <-> L-Glutamate + Oxaloacetate  (cytosol)
   Genes: WP_013733373.1 or WP_013734206.1 or WP_013736497.1 or WP_043721521.1

4. Asparagine synthase (glutamine-hydrolysing), EC 6.3.5.4
   L-Aspartate + ATP + L-Glutamine + H2O -> AMP + L-Asparagine + L-Glutamate + H+ + Diphosphate  (cytosol)
   Genes: WP_013731653.1 or WP_013734478.1 or WP_013734893.1 or WP_081476103.1

5. L-aspartate oxidase, EC 1.4.3.2
   L-Aspartate + H2O + O2 -> Hydrogen peroxide + Ammonium + Oxaloacetate  (cytosol)
   Genes: WP_013736258.1

Genes: WP_013735888.1, WP_013736596.1, WP_013731653.1, WP_013734478.1, WP_013734893.1, WP_081476103.1, WP_013736258.1, WP_013733373.1, WP_013734206.1, WP_013736497.1, WP_043721521.1